# Valine, leucine and isoleucine biosynthesis - Postia placenta
KEGG pathway ppl00290
Organism: Postia placenta (Eukaryotes > Fungi > Basidiomycetes > Agaricomycetes)
The steps and any description are KEGG's general ones. This genome's genes are matched to them by orthology.
Class: Metabolism > Amino acid metabolism

[Reactions]
- (R)-2,3-Dihydroxy-3-methylbutanoate => 3-Methyl-2-oxobutanoic acid. (R)-2,3-Dihydroxy-3-methylbutanoate <=> 3-Methyl-2-oxobutanoic acid + H2O (R04441, EC 4.2.1.9). Catalysed by dihydroxy-acid dehydratase: POSPLDRAFT_95851.
- (R)-2,3-Dihydroxy-3-methylpentanoate => (S)-3-Methyl-2-oxopentanoic acid. (R)-2,3-Dihydroxy-3-methylpentanoate <=> (S)-3-Methyl-2-oxopentanoic acid + H2O (R05070, EC 4.2.1.9). Catalysed by dihydroxy-acid dehydratase: POSPLDRAFT_95851.
- L-Threonine => 2-Oxobutanoate. L-Threonine <=> 2-Oxobutanoate + Ammonia (R00996, EC 4.3.1.19). Catalysed by threonine dehydratase: POSPLDRAFT_90567; L-serine/L-threonine ammonia-lyase: POSPLDRAFT_106580.
- D-erythro-3-Methylmalate => 2-Oxobutanoate. 2-Oxobutanoate + CO2 + NADH + H+ <=> D-erythro-3-Methylmalate + NAD+ (R00994, EC 1.1.1.85). Catalysed by 3-isopropylmalate dehydrogenase: POSPLDRAFT_104910.
- (2R,3S)-3-Isopropylmalate <=> (2S)-2-Isopropyl-3-oxosuccinate. (2R,3S)-3-Isopropylmalate + NAD+ <=> (2S)-2-Isopropyl-3-oxosuccinate + NADH + H+ (R04426, EC 1.1.1.85). Catalysed by 3-isopropylmalate dehydrogenase: POSPLDRAFT_104910.

[Compounds on the reference map, across all species]
Pyruvate; Acetyl-CoA; 2-Oxobutanoate; L-Leucine; 3-Methyl-2-oxobutanoic acid; L-Valine; L-Threonine; 4-Methyl-2-oxopentanoate; L-Isoleucine; (S)-3-Methyl-2-oxopentanoic acid; 2-Methylmaleate; alpha-Isopropylmalate; (R)-2-Methylmalate; 2-Isopropylmaleate; 3-Hydroxy-3-methyl-2-oxobutanoic acid; (2S)-2-Isopropyl-3-oxosuccinate; (R)-2,3-Dihydroxy-3-methylbutanoate; (2R,3S)-3-Isopropylmalate; (S)-2-Aceto-2-hydroxybutanoate; (R)-2,3-Dihydroxy-3-methylpentanoate; (S)-2-Acetolactate; D-erythro-3-Methylmalate; (R)-3-Hydroxy-3-methyl-2-oxopentanoate

[Related pathways]
- Glycine, serine and threonine metabolism; Valine, leucine and isoleucine degradation; Pyruvate metabolism
